Mitochondrial pyruvate metabolism

Organism: Nymphaea colorata
Source: Plant Reactome R-NCO-1119351; GO: pyruvate catabolic process (GO:0042867)

Inferred computationally, by protein orthology, from the curated rice pathway; names of forms and residue numbers follow that pathway's proteins.

Part of: Generation of precursor metabolites and energy

Steps:

1. pyruvate + CoA-SH + NAD+ => acetyl-CoA + CO2 + NADH + H+
Inputs: PYR + CoA-SH + NAD+
Outputs: Ac-CoA + CO2 + NADH + H+
Compartment: mitochondrial matrix
Enzyme or catalyst: PDH complex, obsolete pyruvate dehydrogenase activity
Where:
  PYR = pyruvate
  CoA-SH = coenzyme A(4-)
  Ac-CoA = acetyl-CoA(4-)
  PDH complex = complex of 12 LPD E3:FAD complex, 20 PDH E1 heterotetramer, 20 PDH E2 trimer
  LPD E3:FAD complex = complex of FAD, LPDE3-1 (LOC_OS01G22520.1) (NC10G0142970)
  PDH E1 heterotetramer = complex of 2 Ghost homologue of PDHE1A, 2 Ghost homologue of PDHE1B, 2 FAD
  PDH E2 trimer = complex of 3 Ghost homologue of PDHE2
Leads on, in another pathway, to: oxaloacetate + acetyl-CoA + H2O => citrate + CoA-SH (in TCA cycle (plant))

Members (1): NC10G0142970